Thymidylate biosynthesis in Nanobdella aerobiophila

Genome GCF_023169545.1 (Other_Archaea); 4 of 7 orthologous groups present.

- NrdD, Anaerobic ribonucleoside-triphosphate reductase (COG1328; EC 1.1.98.6): MJ2HA_RS03760 (WP_258393209.1, 914 aa)
- Dcd, dCTP deaminase (COG0717; EC 3.5.4.13): MJ2HA_RS01090 (WP_258393423.1, 208 aa), MJ2HA_RS01975 (WP_258392881.1, 192 aa)
- ThyA, Thymidylate synthase (COG0207; EC 2.1.1.45): MJ2HA_RS00915 (WP_258393394.1, 470 aa)
- Tmk, Thymidylate kinase (COG0125; EC 2.7.4.9): MJ2HA_RS00055 (WP_258393234.1, 190 aa)
Not found in this genome: Dut (COG0756), Dut2 (COG4508), ThyX (COG1351)
